KDO(2)-lipid A biosynthesis in Allorhizobium borbori

Class: Glycolipid biosynthesis. Proteins placed by automatic annotation (unreviewed entries).

Other members. Genes: acpP (GGQ66_001228, A0A7W6K013)
